16S rRNA modification in Phreatobacter cathodiphilus S-12

Genome GCF_003008515.1 (Alphaproteobacteria); 11 of 16 orthologous groups present.

- RsmA, 16S rRNA A1518 and A1519 N6-dimethyltransferase RsmA/KsgA/DIM1 (COG0030; EC 2.1.1.182): C6569_RS05340 (WP_106747861.1, 282 aa)
- RsmB, 16S rRNA C967 or C1407 C5-methylase, RsmB/RsmF family (COG0144; EC 2.1.1.176): C6569_RS05170 (WP_106747832.1, 434 aa), C6569_RS16810 (WP_106749955.1, 449 aa)
- RsmD, 16S rRNA G966 N2-methylase RsmD (COG0742; EC 2.1.1.171): C6569_RS00255 (WP_106746969.1, 184 aa)
- RsmE, 16S rRNA U1498 N3-methylase RsmE (COG1385; EC 2.1.1.193): C6569_RS00190 (WP_106746957.1, 248 aa)
- RsmG, 16S rRNA G527 N7-methylase RsmG (COG0357; EC 2.1.1.170): C6569_RS18015 (WP_106751114.1, 218 aa)
- RmsH, 16S rRNA C1402 N4-methylase RsmH (COG0275; EC 2.1.1.199): C6569_RS00500 (WP_106750814.1, 313 aa)
- RsmI, 16S rRNA C1402 (ribose-2'-O) methylase RsmI (COG0313; EC 2.1.1.198): C6569_RS14390 (WP_181313758.1, 303 aa)
- RimM, 16S rRNA maturation factor RimM (COG0806): C6569_RS21240 (WP_106750732.1, 178 aa)
- RsuA, 16S rRNA U516 or 23S rRNA U2605 pseudouridylate synthase RsuA (COG1187; EC 5.4.99.19): C6569_RS00260 (WP_245898192.1, 965 aa)
- YbeY, 16S rRNA maturation RNase YbeY (COG0319): C6569_RS01590 (WP_106747196.1, 172 aa)
- RlmE, 16S rRNA U1369 methylase RlmE/FtsJ (COG0293): C6569_RS04800 (WP_106747765.1, 239 aa)
Not found in this genome: RsmC (COG2813), IMP4 (COG2136), Nop10 (COG2260), Tsr3 (COG2042), GAR1 (COG3277)
